RNA processing > RNA modification > methylthiolation
Fragaria vesca, MapMan bin assignment (PLAZA 5.0)

Identifier: 16.5.6
Parent bin: RNA processing > RNA modification
Child terms with annotated genes: RNA processing > RNA modification > methylthiolation > tRNA methylthiotransferase (1)

RNA processing > RNA modification > methylthiolation > tRNA methylthiotransferase (1):
- FvH4_5g32030
